NAD(+) biosynthesis in Haploplasma axanthum

Class: Cofactor biosynthesis. Proteins placed by automatic annotation (unreviewed entries).

Sub-pathway: nicotinate D-ribonucleotide from nicotinate
Step 1 of 1: nicotinate phosphoribosyltransferase (EC 6.3.4.21). Genes: trmL (NCTC10138_01451, A0A449BFH1)
  5-phospho-alpha-D-ribose 1-diphosphate + nicotinate + ATP + H2O = nicotinate beta-D-ribonucleotide + ADP + phosphate + diphosphate [RHEA:36163]

Sub-pathway: deamido-NAD(+) from nicotinate D-ribonucleotide
Step 1 of 1: nicotinate-nucleotide adenylyltransferase (EC 2.7.7.18). Genes: nadD (NCTC10138_01279, A0A449BEL4)
  nicotinate beta-D-ribonucleotide + ATP + H(+) = deamido-NAD(+) + diphosphate [RHEA:22860]

Sub-pathway: NAD(+) from deamido-NAD(+) (L-Gln route)
Step 1 of 1: NAD(+) synthase (glutamine-hydrolyzing) (EC 6.3.5.1). Genes: nadE (NCTC10138_01278, A0A449BF10)
  deamido-NAD(+) + L-glutamine + ATP + H2O = L-glutamate + AMP + diphosphate + NAD(+) + H(+) [RHEA:24384]
